# Biosynthesis of unsaturated fatty acids - Glutamicibacter protophormiae
KEGG pathway gpr01040
Organism: Glutamicibacter protophormiae (Prokaryotes > Bacteria > Actinomycetota > Glutamicibacter)
Projected from a reference pathway through KEGG orthologs, so not all of it need apply to this organism.
Only part of this genome's gene assignments is listed here.
Class: Metabolism > Lipid metabolism

Reactions
* (6Z,9Z,12Z,15Z,18Z,21Z)-Tetracosahexaenoyl-CoA => (2E,6Z,9Z,12Z,15Z,18Z,21Z)-Tetracosaheptaenoyl-CoA. (6Z,9Z,12Z,15Z,18Z,21Z)-Tetracosahexaenoyl-CoA + Oxygen <=> (2E,6Z,9Z,12Z,15Z,18Z,21Z)-Tetracosaheptaenoyl-CoA + Hydrogen peroxide (R07934, EC 1.3.3.6). Catalysed by acyl-CoA oxidase: JQN66_08260.
* (6Z,9Z,12Z,15Z,18Z)-Tetracosapentaenoyl-CoA => (2E,6Z,9Z,12Z,15Z,18Z)-Tetracosahexaenoyl-CoA. (6Z,9Z,12Z,15Z,18Z)-Tetracosapentaenoyl-CoA + Oxygen <=> (2E,6Z,9Z,12Z,15Z,18Z)-Tetracosahexaenoyl-CoA + Hydrogen peroxide (R07950, EC 1.3.3.6). Catalysed by acyl-CoA oxidase: JQN66_08260.
* Palmitoyl-CoA => Hexadecanoic acid. Palmitoyl-CoA + H2O <=> CoA + Hexadecanoic acid (R01274, EC 3.1.2.20). Catalysed by acyl-CoA thioesterase II: JQN66_05445, JQN66_09740.
